A KEGG organism pathway
Organism: Streptococcus constellatus subsp. pharyngis C232 (Prokaryotes > Bacteria > Bacilli > Streptococcus)
Genes are placed on KEGG's reference pathway by orthology. The organism may not use every step.

[Reaction sequence 1]
Step 1: L-Serine <=> O-Acetyl-L-serine. L-Serine + Acetyl-CoA <=> O-Acetyl-L-serine + CoA (R00586, EC 2.3.1.30). Catalysed by serine O-acetyltransferase: cysE (SCRE_1611).
Step 2: O-Acetyl-L-serine + Hydrogen sulfide => L-Cysteine. O-Acetyl-L-serine + Hydrogen sulfide <=> L-Cysteine + Acetate (R00897, EC 2.5.1.47). Catalysed by cysteine synthase: cysK (SCRE_0440).

[Reaction sequence 2 (genes listed for only part of it)]
Step 1: L-Aspartate => 4-Phospho-L-aspartate. ATP + L-Aspartate <=> ADP + 4-Phospho-L-aspartate (R00480, EC 2.7.2.4). Catalysed by aspartate kinase: lysC (SCRE_0293).
Step 2: 4-Phospho-L-aspartate => L-Aspartate 4-semialdehyde. L-Aspartate 4-semialdehyde + Orthophosphate + NADP+ <=> 4-Phospho-L-aspartate + NADPH + H+ (R02291, EC 1.2.1.11). Catalysed by aspartate-semialdehyde dehydrogenase: asd (SCRE_0734).
Step 3: L-Aspartate 4-semialdehyde <=> L-Homoserine. L-Homoserine + NAD+ <=> L-Aspartate 4-semialdehyde + NADH + H+ (R01773, EC 1.1.1.3). Catalysed by homoserine dehydrogenase: hom (SCRE_0752). Alternatively: L-Homoserine + NADP+ <=> L-Aspartate 4-semialdehyde + NADPH + H+ (R01775, EC 1.1.1.3). Catalysed by homoserine dehydrogenase: hom.
Step 4: L-Homoserine <=> O-Succinyl-L-homoserine. Reaction R01777. No gene is listed for this step.
Step 5: O-Succinyl-L-homoserine => L-Cystathionine. Reaction R03260. No gene is listed for this step.
Step 6: From the product of step 3: L-Homoserine => O-Phospho-L-homoserine. ATP + L-Homoserine <=> ADP + O-Phospho-L-homoserine (R01771, EC 2.7.1.39). Catalysed by homoserine kinase: thrB (SCRE_0753).
Step 7: O-Phospho-L-homoserine => L-Cystathionine. Reaction R13363. No gene is listed for this step.
Step 8: L-Cystathionine => L-Homocysteine. L-Cystathionine + H2O <=> L-Homocysteine + Ammonia + Pyruvate (R01286, EC 4.4.1.13). Catalysed by cysteine-S-conjugate beta-lyase: lcd (SCRE_0494).
Step 9: L-Homocysteine => L-Methionine. Reaction R00946 or R04405. No gene is listed for this step.

[Reaction sequence 3 (genes listed for only part of it)]
Step 1: L-Methionine => S-Adenosyl-L-methionine. Orthophosphate + Diphosphate + S-Adenosyl-L-methionine <=> ATP + L-Methionine + H2O (R00177, EC 2.5.1.6). Catalysed by S-adenosylmethionine synthetase: metK (SCRE_0795).
Step 2: S-Adenosyl-L-methionine => S-Adenosyl-L-homocysteine. Reaction R10404. No gene is listed for this step.
Step 3: S-Adenosyl-L-homocysteine => S-Ribosyl-L-homocysteine. S-Adenosyl-L-homocysteine + H2O <=> S-Ribosyl-L-homocysteine + Adenine (R00194, EC 3.2.2.9). Catalysed by adenosylhomocysteine nucleosidase: pfs (SCRE_0540).
Step 4: S-Ribosyl-L-homocysteine => L-Homocysteine. S-Ribosyl-L-homocysteine <=> (S)-4,5-Dihydroxypentane-2,3-dione + L-Homocysteine (R01291, EC 4.4.1.21). Catalysed by S-ribosylhomocysteine lyase: luxS (SCRE_0407).
Step 5: L-Homocysteine => L-Cystathionine. Reaction R10305. No gene is listed for this step.
Step 6: L-Cystathionine <=> L-Cysteine. Reaction R01001. No gene is listed for this step.

[Further reactions]
* 5'-Methylthioadenosine => 5-Methylthio-D-ribose. 5'-Methylthioadenosine + H2O <=> Adenine + 5-Methylthio-D-ribose (R01401, EC 3.2.2.9). Catalysed by adenosylhomocysteine nucleosidase: pfs.
* S-Adenosyl-L-methionine => S-Adenosyl-L-homocysteine. S-Adenosyl-L-methionine + DNA cytosine <=> S-Adenosyl-L-homocysteine + 5-Methylcytosine in DNA (R04858, EC 2.1.1.37). Catalysed by DNA (cytosine-5)-methyltransferase 1: SCRE_1090.
* L-Cysteine <=> Pyruvate. L-Cysteine + H2O <=> Hydrogen sulfide + Pyruvate + Ammonia (R00782, EC 4.4.1.13). Catalysed by cysteine-S-conjugate beta-lyase: lcd.
* Mercaptopyruvate => 3-Mercaptolactate. 3-Mercaptolactate + NAD+ <=> Mercaptopyruvate + NADH + H+ (R03104, EC 1.1.1.27). Catalysed by L-lactate dehydrogenase: ldh (SCRE_0890).
* L-Cysteine <=> D-Cysteine (R00903, EC 5.1.1.10). Catalysed by amino-acid racemase: SCRE_0061.
* L-Cystine => Thiocysteine. L-Cystine + H2O <=> Pyruvate + Ammonia + Thiocysteine (R02408, EC 4.4.1.13). Catalysed by cysteine-S-conjugate beta-lyase: lcd.
* L-Serine => Dehydroalanine. L-Serine <=> Dehydroalanine + H2O (R00590, EC 4.3.1.17). Catalysed by L-serine dehydratase: sdaB (SCRE_1871), sdaA (SCRE_1872).
* O-Phospho-L-serine => L-Cysteine. O-Phospho-L-serine + Hydrogen sulfide <=> L-Cysteine + Orthophosphate (R07274, EC 2.5.1.47). Catalysed by cysteine synthase: cysK.
* L-Methionine S-oxide => L-Methionine. L-Methionine + Thioredoxin disulfide + H2O <=> L-Methionine S-oxide + Thioredoxin (R02025, EC 1.8.4.14). Catalysed by L-methionine (R)-S-oxide reductase: SCRE_0742.

The pathway described above: Cysteine and methionine metabolism - Streptococcus constellatus subsp. pharyngis C232
KEGG pathway scon00270
Class: Metabolism > Amino acid metabolism

[Modules complete in this genome]
* Cysteine biosynthesis, serine => cysteine (M00021)
